Organism: Pseudovibrio exalbescens. Proteins placed by automatic annotation (unreviewed entries).

Other members. Genes: A3843_07250 (A0A1U7JHT4)

Pathway: purine nucleoside salvage (purine metabolism) in Pseudovibrio exalbescens.
